# Thiamine metabolism - Phaeobacter gallaeciensis DSM 26640
KEGG pathway pgd00730
Organism: Phaeobacter gallaeciensis DSM 26640 (Prokaryotes > Bacteria > Alphaproteobacteria > Phaeobacter)
The steps and any description are KEGG's general ones. This genome's genes are matched to them by orthology.
Class: Metabolism > Metabolism of cofactors and vitamins

## Thiamine biosynthesis, prokaryotes, AIR (+ DXP/glycine) => TMP/TPP (module M00895, partly present)
1) Sulfur-carrier protein => Adenylyl-[sulfur-carrier protein]. Reaction R07459. No gene is listed for this step.
2) Adenylyl-[sulfur-carrier protein] => Thiocarboxy-[sulfur-carrier protein]. Reaction R07461. No gene is listed for this step.
3) New starting compound: Glycine => Iminoglycine. Glycine + Oxygen <=> Iminoglycine + Hydrogen peroxide (R07463, EC 1.4.3.19). Catalysed by glycine oxidase: Gal_02582, Gal_00532.
4) 1-Deoxy-D-xylulose 5-phosphate + Iminoglycine + Thiocarboxy-[sulfur-carrier protein] => 2-[(2R,5Z)-2-Carboxy-4-methylthiazol-5(2H)-ylidene]ethyl phosphate. 1-Deoxy-D-xylulose 5-phosphate + Iminoglycine + Thiocarboxy-[sulfur-carrier protein] <=> 2-[(2R,5Z)-2-Carboxy-4-methylthiazol-5(2H)-ylidene]ethyl phosphate + Sulfur-carrier protein + 2 H2O (R10247, EC 2.8.1.10). Catalysed by thiazole synthase: Gal_02584.
5) 2-[(2R,5Z)-2-Carboxy-4-methylthiazol-5(2H)-ylidene]ethyl phosphate => 2-(2-Carboxy-4-methylthiazol-5-yl)ethyl phosphate. Reaction R09977. No gene is listed for this step.
6) New starting compound: Aminoimidazole ribotide => 4-Amino-2-methyl-5-(phosphooxymethyl)pyrimidine. Aminoimidazole ribotide + S-Adenosyl-L-methionine <=> 4-Amino-2-methyl-5-(phosphooxymethyl)pyrimidine + 5'-Deoxyadenosine + L-Methionine + Formate + CO (R03472, EC 4.1.99.17). Catalysed by phosphomethylpyrimidine synthase: Gal_02581.
7) 4-Amino-2-methyl-5-(phosphooxymethyl)pyrimidine => 4-Amino-5-hydroxymethyl-2-methylpyrimidine diphosphate. ATP + 4-Amino-2-methyl-5-(phosphooxymethyl)pyrimidine <=> ADP + 4-Amino-5-hydroxymethyl-2-methylpyrimidine diphosphate (R04509, EC 2.7.4.7). Catalysed by hydroxymethylpyrimidine/phosphomethylpyrimidine kinase: Gal_02587.
8) 4-Amino-5-hydroxymethyl-2-methylpyrimidine diphosphate + 2-(2-Carboxy-4-methylthiazol-5-yl)ethyl phosphate => Thiamin monophosphate. 4-Amino-5-hydroxymethyl-2-methylpyrimidine diphosphate + 2-(2-Carboxy-4-methylthiazol-5-yl)ethyl phosphate <=> Thiamin monophosphate + Diphosphate + CO2 (R10712, EC 2.5.1.3). Catalysed by thiamine-phosphate pyrophosphorylase: Gal_01893, Gal_02585.
9) Thiamin monophosphate => Thiamin diphosphate. Reaction R00617. No gene is listed for this step.

## Thiamine salvage pathway, HMP/HET => TMP (module M00899, partly present)
1) 5-(2-Hydroxyethyl)-4-methylthiazole => 4-Methyl-5-(2-phosphooxyethyl)thiazole. Reaction R04448. No gene is listed for this step.
2) New starting compound: 4-Amino-5-hydroxymethyl-2-methylpyrimidine => 4-Amino-2-methyl-5-(phosphooxymethyl)pyrimidine. ATP + 4-Amino-5-hydroxymethyl-2-methylpyrimidine <=> ADP + 4-Amino-2-methyl-5-(phosphooxymethyl)pyrimidine (R03471, EC 2.7.1.49). Catalysed by hydroxymethylpyrimidine/phosphomethylpyrimidine kinase: Gal_02587.
3) 4-Amino-2-methyl-5-(phosphooxymethyl)pyrimidine => 4-Amino-5-hydroxymethyl-2-methylpyrimidine diphosphate. Reaction R04509 (Gal_02587), as in step 7 of module M00895.
4) 4-Amino-5-hydroxymethyl-2-methylpyrimidine diphosphate + 4-Methyl-5-(2-phosphooxyethyl)thiazole => Thiamin monophosphate. 4-Amino-5-hydroxymethyl-2-methylpyrimidine diphosphate + 4-Methyl-5-(2-phosphooxyethyl)thiazole <=> Diphosphate + Thiamin monophosphate (R03223, EC 2.5.1.3). Catalysed by thiamine-phosphate pyrophosphorylase: Gal_01893, Gal_02585.

## Further reactions
Thiamin monophosphate => Thiamine. Thiamin monophosphate + H2O <=> Thiamine + Orthophosphate (R02135, EC 3.1.3.100). Catalysed by ribosome biogenesis GTPase / thiamine phosphate phosphatase: Gal_02394.
Thiamine => Thiamin diphosphate. ATP + Thiamine <=> AMP + Thiamin diphosphate (R00619, EC 2.7.6.2). Catalysed by thiamine pyrophosphokinase: Gal_01010.
Thiamin diphosphate => Thiamin monophosphate. Thiamin diphosphate + H2O <=> Thiamin monophosphate + Orthophosphate (R00615, EC 3.6.1.-). Catalysed by ribosome biogenesis GTPase / thiamine phosphate phosphatase: Gal_02394.
Thiamin diphosphate => Thiamin triphosphate. Thiamin diphosphate + ADP <=> Thiamin triphosphate + AMP (R11319, EC 2.7.4.3). Catalysed by adenylate kinase: Gal_00321, Gal_02111.
Thiamine => Thiamin monophosphate. ATP + Thiamine <=> ADP + Thiamin monophosphate (R02134, EC 2.7.1.89). Catalysed by thiamine kinase: Gal_03661.
D-Glyceraldehyde 3-phosphate + Pyruvate => 1-Deoxy-D-xylulose 5-phosphate. Pyruvate + D-Glyceraldehyde 3-phosphate <=> 1-Deoxy-D-xylulose 5-phosphate + CO2 (R05636, EC 2.2.1.7). Catalysed by 1-deoxy-D-xylulose-5-phosphate synthase: Gal_03484.
[Enzyme]-cysteine + L-Cysteine => [Enzyme]-S-sulfanylcysteine. [Enzyme]-cysteine + L-Cysteine <=> [Enzyme]-S-sulfanylcysteine + L-Alanine (R07460, EC 2.8.1.7). Catalysed by cysteine desulfurase: Gal_01865.
